O-Antigen nucleotide sugar biosynthesis - Malassezia globosa
KEGG pathway mgl00541
Organism: Malassezia globosa (Eukaryotes > Fungi > Basidiomycetes > Malasseziomycetes)
The steps and any description are KEGG's general ones. This genome's genes are matched to them by orthology.
Class: Metabolism > Glycan biosynthesis and metabolism

## Reactions
- UDP-glucose => UDP-glucuronate. UDP-glucose + H2O + 2 NAD+ <=> UDP-glucuronate + 2 NADH + 2 H+ (R00286, EC 1.1.1.22). Catalysed by UDPglucose 6-dehydrogenase: MGL_2955.
- D-Mannose 1-phosphate <=> GDP-mannose. GTP + D-Mannose 1-phosphate <=> Diphosphate + GDP-mannose (R00885, EC 2.7.7.13). Catalysed by mannose-1-phosphate guanylyltransferase: MGL_0079.
- Ferricytochrome b5 => Ferrocytochrome b5. NADH + 2 Ferricytochrome b5 <=> NAD+ + 2 Ferrocytochrome b5 + H+ (R00100, EC 1.6.2.2). Catalysed by cytochrome-b5 reductase: MGL_0555, MGL_3686.
- D-Glucose 1-phosphate <=> UDP-glucose. UTP + D-Glucose 1-phosphate <=> Diphosphate + UDP-glucose (R00289, EC 2.7.7.9). Catalysed by UTP--glucose-1-phosphate uridylyltransferase: MGL_1459.
- N-Acetyl-alpha-D-glucosamine 1-phosphate => UDP-N-acetyl-alpha-D-glucosamine. UTP + N-Acetyl-alpha-D-glucosamine 1-phosphate <=> Diphosphate + UDP-N-acetyl-alpha-D-glucosamine (R00416, EC 2.7.7.23). Catalysed by UDP-N-acetylglucosamine/UDP-N-acetylgalactosamine diphosphorylase: MGL_0007.

## Compounds on the reference map, across all species
UDP-glucose; UDP-N-acetyl-alpha-D-glucosamine; GDP-mannose; D-Glucose 1-phosphate; CMP-N-acetylneuraminate; UDP-glucuronate; D-Ribulose 5-phosphate; UDP-N-acetyl-D-galactosamine; N-Acetylneuraminate; D-Mannose 6-phosphate; GDP-L-fucose; CDP-glucose; D-Mannose 1-phosphate; N-Acetyl-D-mannosamine; dTDP-4-dehydro-beta-L-rhamnose; dTDP-glucose; Ferricytochrome b5; Ferrocytochrome b5; D-Arabinose 5-phosphate; UDP-N-acetyl-D-mannosamine; 3-Deoxy-D-manno-octulosonate; CDP-4-dehydro-6-deoxy-D-glucose; GDP-4-dehydro-6-deoxy-D-mannose; CDP-abequose; UDP-L-rhamnose; UDP-L-iduronate; GDP-6-deoxy-D-talose; GDP-6-deoxy-D-mannose; dTDP-6-deoxy-beta-L-talose; dTDP-L-rhamnose; N-Glycoloyl-neuraminate; CDP-3,6-dideoxy-D-glucose; CDP-3,6-dideoxy-D-mannose; CMP-N-glycoloylneuraminate; UDP-4-dehydro-6-deoxy-D-glucose; CMP-3-deoxy-D-manno-octulosonate; N-Acetyl-D-mannosamine 6-phosphate; dTDP-4-amino-4,6-dideoxy-D-glucose; CDP-4-dehydro-3,6-dideoxy-D-glucose; dTDP-4-amino-4,6-dideoxy-D-galactose; 3-Deoxy-D-manno-octulosonate 8-phosphate; N-Acetyl-alpha-D-glucosamine 1-phosphate; UDP-N-acetyl-2-amino-2-deoxy-D-glucuronate; UDP-2-acetamido-4-dehydro-2,6-dideoxyglucose; UDP-2-acetamido-4-amino-2,4,6-trideoxy-alpha-D-glucose; Sedoheptulose 7-phosphate; dTDP-4-acetamido-4,6-dideoxy-D-glucose; UDP-N-acetyl-D-mannosaminouronate; N-Acetylneuraminate 9-phosphate; ADP-D-glycero-beta-D-manno-heptose; ADP-L-glycero-beta-D-manno-heptose; dTDP-D-fucose; D-glycero-beta-D-manno-Heptose 7-phosphate; D-glycero-beta-D-manno-Heptose 1-phosphate; D-glycero-beta-D-manno-Heptose 1,7-bisphosphate; dTDP-4-oxo-6-deoxy-D-glucose; dTDP-3-oxo-6-deoxy-D-glucose; dTDP-3-amino-3,6-dideoxy-D-glucose; UDP-N-acetyl-D-galactosaminuronic acid; UDP-L-Ara4N; UDP-L-Ara4FN; UDP-L-Ara4O; Undecaprenyl phosphate alpha-L-Ara4FN; Undecaprenyl phosphate alpha-L-Ara4N; CDP-4-dehydro-3,6-dideoxy-D-glucose epimer; CDP-ascarylose; UDP-4-keto-rhamnose; UDP-2,3-diacetamido-2,3-dideoxy-alpha-D-glucuronate; UDP-2,3-diacetamido-2,3-dideoxy-alpha-D-mannuronate; UDP-2-acetamido-2,6-dideoxy-beta-L-arabino-hexos-4-ulose; D-glycero-alpha-D-manno-Heptose 7-phosphate; D-glycero-alpha-D-manno-Heptose 1,7-bisphosphate; D-glycero-alpha-D-manno-Heptose 1-phosphate; GDP-D-glycero-alpha-D-manno-heptose; dTDP-3-amino-3,6-dideoxy-alpha-D-galactopyranose; dTDP-3-dehydro-6-deoxy-alpha-D-galactopyranose; UDP-4-amino-4,6-dideoxy-N-acetyl-beta-L-altrosamine; UDP-2,4-bis(acetamido)-2,4,6-trideoxy-beta-L-altropyranose; 2,4-Bis(acetamido)-2,4,6-trideoxy-beta-L-altropyranose; Pseudaminic acid; CMP-pseudaminic acid; dTDP-3-acetamido-3,6-dideoxy-alpha-D-galactopyranose; UDP-N,N'-diacetylbacillosamine; UDP-2-acetamido-3-amino-2,3-dideoxy-alpha-D-glucuronate; UDP-2-acetamido-2-deoxy-alpha-D-ribo-hex-3-uluronate; dTDP-4-acetamido-4,6-dideoxy-alpha-D-galactose; N,N'-Diacetyllegionaminate; CMP-N,N'-diacetyllegionaminate; 2,4-Diacetamido-2,4,6-trideoxy-D-mannopyranose; GDP-4-dehydro-3,6-dideoxy-alpha-D-mannose; GDP-beta-L-colitose; GDP-4-amino-4,6-dideoxy-alpha-D-mannose; GDP-4-acetamido-4,6-dideoxy-alpha-D-mannose; dTDP-alpha-D-fucofuranose; UDP-2-acetamido-2,6-dideoxy-beta-L-talose; UDP-2-acetamido-2,6-dideoxy-beta-L-lyxo-4-hexulose; UDP-N-acetyl-beta-L-fucosamine; 3-Deoxy-D-glycero-D-galacto-non-2-ulopyranosonate; 3-Deoxy-D-glycero-D-galacto-non-2-ulopyranosonate 9-phosphate; CMP-3-deoxy-D-glycero-D-galacto-non-2-ulopyranosonate; UDP-2-acetamido-2-deoxy-alpha-D-galacturonamide; UDP-2,3-dideoxy-2-acetamido-3-acetamidino-alpha-D-mannuronic acid; UDP-2-acetamido-4-(D-alanylamino)-2,4,6-trideoxy-alpha-D-glucopyranose; UDP-2-acetamido-4-(D-alanylamino)-2,4,6-trideoxy-alpha-D-mannopyranose; 2-Acetamido-4-(D-alanylamino)-2,4,6-trideoxy-D-mannopyranose; 5-N-Acetyl-7-N-(D-alanyl)-legionaminic acid; CMP-5-N-acetyl-7-N-(D-alanyl)-legionaminic acid; UDP-2,4-diacetamido-2,4,6-trideoxy-beta-L-idose; UDP-2,4-diacetamido-2,4,6-trideoxy-beta-L-gulose; 2,4-Diacetamido-2,4,6-trideoxy-beta-L-gulose; 5,7-Diacetamido-3,5,7,9-tetradeoxy-L-glycero-D-galacto-non-2-ulosonic acid; CMP-5,7-diacetamido-3,5,7,9-tetradeoxy-L-glycero-D-galacto-non-2-ulosonic acid; dTDP-3-acetamido-3,6-dideoxy-alpha-D-glucose; UDP-2-acetamido-2,6-dideoxy-alpha-D-galactose; UDP-2-acetamido-2,6-dideoxy-alpha-D-glucose; UDP-2,6-dideoxy-2-acetamidino-beta-L-galactose; UDP-4-amino-4,6-dideoxy-N-acetyl-beta-L-idosamine; GDP-N-formyl-alpha-D-perosamine; UDP-2-acetamido-4-amino-2,4,6-trideoxy-D-galactose; UDP-2-acetamido-2-deoxy-L-altruronic acid; UDP-N-acetyl-alpha-D-xylosamine; UDP-yelosamine

## Related pathways
- Pentose phosphate pathway; Fructose and mannose metabolism; Amino sugar and nucleotide sugar metabolism
